Minicystis-rosea (paromita98/RECONSTRUCTION-OF-GENOME-SCALE-METABOLIC-MODEL): avenanthramide biosynthesis
Organism: Minicystis rosea
9 reactions and 6 genes.

reaction | equation | compartment | EC | gene rule | PMID
rxn00495_c0: L-phenylalanine ammonia-lyase (trans-cinnamate-forming) | L-Phenylalanine → NH3 + (E)-Cinnamate | cytosol | 4.3.1.23, 4.3.1.25 | - | -
rxn01613_c0: trans-Cinnamate:CoA ligase (AMP-forming) | ATP + CoA + (E)-Cinnamate → H+ + AMP + PPi + Cinnamoyl-CoA | cytosol | 6.2.1.12 | NZ_CP016211_1_5548395_5550164 | -
rxn01182_c0: 4-Coumarate:CoA ligase (AMP-forming) | ATP + CoA + 4-Coumarate → H+ + AMP + PPi + 4-Coumaroyl-CoA | cytosol | 6.2.1.12 | NZ_CP016211_1_5548395_5550164 | -
rxn01427_c0: Caffeate:CoA ligase (AMP-forming) | ATP + CoA + Caffeate → H+ + AMP + PPi + Caffeoyl-CoA | cytosol | 6.2.1.12 | NZ_CP016211_1_5548395_5550164 | -
rxn01426_c0: S-Adenosyl-L-methionine:caffeoyl-CoA 3-O-methyltransferase | S-Adenosyl-L-methionine + Caffeoyl-CoA ⇌ H+ + S-Adenosyl-homocysteine + Feruloyl-CoA | cytosol | 2.1.1.104 | NZ_CP016211_1_8701292_8700666 | -
rxn04432_c0: S-adenosyl-L-methionine:caffeoyl-CoA 3-O-methyltransferase | S-Adenosyl-L-methionine + 5-Hydroxyferuloyl-CoA ⇌ 2 H+ + S-Adenosyl-homocysteine + Sinapoyl-CoA | cytosol | 2.1.1.104 | NZ_CP016211_1_8701292_8700666 | -
rxn01571_c0: Ferulate:CoA ligase (AMP-forming) | ATP + CoA + Ferulate → H+ + AMP + PPi + Feruloyl-CoA | cytosol | 6.2.1.12 | NZ_CP016211_1_13304001_13305551 or NZ_CP016211_1_4373717_4372296 or NZ_CP016211_1_5282136_5280625 or NZ_CP016211_1_5548395_5550164 or NZ_CP016211_1_8035431_8036960 | -
rxn01590_c0: Sinapate:CoA ligase (AMP-forming) | ATP + CoA + Sinapate → H+ + AMP + PPi + Sinapoyl-CoA | cytosol | 6.2.1.12 | NZ_CP016211_1_5548395_5550164 | -
rxn04437_c0: 4-coumarate:CoA ligase (AMP-forming) | ATP + CoA + 5-Hydroxyferulate → AMP + PPi + 5-Hydroxyferuloyl-CoA | cytosol | 6.2.1.12 | NZ_CP016211_1_5548395_5550164 | -

Genes: NZ_CP016211_1_5548395_5550164, NZ_CP016211_1_8701292_8700666, NZ_CP016211_1_13304001_13305551, NZ_CP016211_1_4373717_4372296, NZ_CP016211_1_5282136_5280625, NZ_CP016211_1_8035431_8036960